Protein modification > tyrosine sulfation > tyrosyl protein sulfotransferase
Lactuca sativa, MapMan bin assignment (PLAZA 5.0)

Identifier: 18.6.1
Parent bin: Protein modification > tyrosine sulfation

Genes assigned to this bin (6):
Lsat_1_v5_gn_2_91861, Lsat_1_v5_gn_9_37660, Lsat_1_v5_gn_2_100281, Lsat_1_v5_gn_5_88800, Lsat_1_v5_gn_3_50740, Lsat_1_v5_gn_1_64080
